Fatty acid beta-oxidation in Luteimonas terrae

Class: Lipid metabolism. Proteins placed by automatic annotation (unreviewed entries).

Member: long-chain-acyl-CoA dehydrogenase (EC 1.3.8.8); medium-chain acyl-CoA dehydrogenase (EC 1.3.8.7). Genes: E2F49_07395 (A0A4V3AP19)
  a long-chain 2,3-saturated fatty acyl-CoA + oxidized [electron-transfer flavoprotein] + H(+) = a long-chain (2E)-enoyl-CoA + reduced [electron-transfer flavoprotein] [RHEA:17721]
  a medium-chain 2,3-saturated fatty acyl-CoA + oxidized [electron-transfer flavoprotein] + H(+) = a medium-chain (2E)-enoyl-CoA + reduced [electron-transfer flavoprotein] [RHEA:14477]
Member: 3-hydroxyacyl-CoA dehydrogenase (EC 1.1.1.35). Genes: E2F49_03585 (A0A4R5UDD1), E2F49_04565 (A0A4R5UDF0)
  a (3S)-3-hydroxyacyl-CoA + NAD(+) = a 3-oxoacyl-CoA + NADH + H(+) [RHEA:22432]
